# Protein translocation > nucleus > nucleocytoplasmic transport > nuclear pore complex (NPC)

Organism: Elaeis guineensis
Source: MapMan bin assignment (PLAZA 5.0)

Protein translocation > nucleus > nucleocytoplasmic transport > nuclear pore complex (NPC) > outer ring (10):
- p5.00_sc00291_p0024
- p5.00_sc00094_p0061
- p5.00_sc00310_p0015
- p5.00_sc00448_p0003
- p5.00_sc00333_p0007
- p5.00_sc00291_p0022
- p5.00_sc00173_p0020
- p5.00_sc00049_p0055
- p5.00_sc00019_p0238
- p5.00_sc00126_p0047

Protein translocation > nucleus > nucleocytoplasmic transport > nuclear pore complex (NPC) > inner ring (6):
- p5.00_sc00004_p0040
- p5.00_sc00039_p0010
- p5.00_sc00080_p0026
- p5.00_sc00075_p0140
- p5.00_sc00004_p0347
- p5.00_sc00001_p0658

Protein translocation > nucleus > nucleocytoplasmic transport > nuclear pore complex (NPC) > linker subcomplex (2):
- p5.00_sc00008_p0158
- p5.00_sc00021_p0025

Protein translocation > nucleus > nucleocytoplasmic transport > nuclear pore complex (NPC) > transmembrane ring (3):
- p5.00_sc01745_p0001
- p5.00_sc00004_p0146
- p5.00_sc00004_p0147

Protein translocation > nucleus > nucleocytoplasmic transport > nuclear pore complex (NPC) > nuclear basket (8):
- p5.00_sc00005_p0108
- p5.00_sc00005_p0109
- p5.00_sc00020_p0011
- p5.00_sc00039_p0065
- p5.00_sc00074_p0090
- p5.00_sc00104_p0045
- p5.00_sc00199_p0002
- p5.00_sc00746_p0001

Protein translocation > nucleus > nucleocytoplasmic transport > nuclear pore complex (NPC) > central subcomplex (8):
p5.00_sc00001_p0159, p5.00_sc00030_p0013, p5.00_sc00059_p0056, p5.00_sc00060_p0123, p5.00_sc00084_p0026, p5.00_sc00125_p0021, p5.00_sc00148_p0043, p5.00_sc00691_p0001

Protein translocation > nucleus > nucleocytoplasmic transport > nuclear pore complex (NPC) > cytoplasmic filaments (2):
p5.00_sc00033_p0182, p5.00_sc00077_p0004

Identifier: 23.5.1.1
Parent bin: Protein translocation > nucleus > nucleocytoplasmic transport
Child terms with annotated genes: Protein translocation > nucleus > nucleocytoplasmic transport > nuclear pore complex (NPC) > outer ring (10); Protein translocation > nucleus > nucleocytoplasmic transport > nuclear pore complex (NPC) > inner ring (6); Protein translocation > nucleus > nucleocytoplasmic transport > nuclear pore complex (NPC) > linker subcomplex (2); Protein translocation > nucleus > nucleocytoplasmic transport > nuclear pore complex (NPC) > transmembrane ring (3); Protein translocation > nucleus > nucleocytoplasmic transport > nuclear pore complex (NPC) > nuclear basket (8); Protein translocation > nucleus > nucleocytoplasmic transport > nuclear pore complex (NPC) > central subcomplex (8); Protein translocation > nucleus > nucleocytoplasmic transport > nuclear pore complex (NPC) > cytoplasmic filaments (2)
